A KEGG organism pathway
Organism: Thermothielavioides terrestris (Eukaryotes > Fungi > Ascomycetes > Sordariomycetes)
Derived from the reference map by orthology, which does not show that the pathway is active here.

Reaction sequence 1 (genes listed for only part of it)
Step 1: Propanoyl-CoA <=> Propenoyl-CoA. Reaction R04432 or R12356. No gene is listed for this step.
Step 2: Propenoyl-CoA <=> 3-Hydroxypropionyl-CoA. 3-Hydroxypropionyl-CoA <=> Propenoyl-CoA + H2O (R03045, EC 4.2.1.17, 4.2.1.-). Catalysed by enoyl-CoA hydratase: THITE_2119946; multifunctional beta-oxidation protein: THITE_2122733.
Step 3: 3-Hydroxypropionyl-CoA <=> 3-Hydroxypropanoate. 3-Hydroxypropanoate + CoA <=> 3-Hydroxypropionyl-CoA + H2O (R03158, EC 3.1.2.4). Catalysed by 3-hydroxyisobutyryl-CoA hydrolase: THITE_2108432.
Step 4: 3-Hydroxypropanoate <=> 3-Oxopropanoate. 3-Hydroxypropanoate + NAD+ <=> 3-Oxopropanoate + NADH + H+ (R01608, EC 1.1.1.59). Catalysed by 3-hydroxyisobutyrate/3-hydroxypropionate dehydrogenase: THITE_2114362.
Step 5: 3-Oxopropanoate => Acetyl-CoA. 3-Oxopropanoate + CoA + NAD+ <=> Acetyl-CoA + CO2 + NADH + H+ (R00705, EC 1.2.1.18, 1.2.1.27). Catalysed by malonate-semialdehyde dehydrogenase (acetylating) / methylmalonate-semialdehyde dehydrogenase: THITE_2121822. Alternatively: 3-Oxopropanoate + CoA + NADP+ <=> Acetyl-CoA + CO2 + NADPH + H+ (R00706, EC 1.2.1.18). Catalysed by malonate-semialdehyde dehydrogenase (acetylating) / methylmalonate-semialdehyde dehydrogenase: THITE_2121822.

Further reactions
- beta-Alanine <=> 3-Oxopropanoate. beta-Alanine + 2-Oxoglutarate <=> 3-Oxopropanoate + L-Glutamate (R00908, EC 2.6.1.19). Catalysed by 4-aminobutyrate aminotransferase / (S)-3-amino-2-methylpropionate transaminase: THITE_2118631.
- beta-Alanine => Pantothenate. ATP + (R)-Pantoate + beta-Alanine <=> AMP + Diphosphate + Pantothenate (R02473, EC 6.3.2.1). Catalysed by pantoate--beta-alanine ligase: THITE_2116034.
- L-Aspartate => beta-Alanine. L-Aspartate <=> beta-Alanine + CO2 (R00489, EC 4.1.1.15). Catalysed by glutamate decarboxylase: THITE_2117395, THITE_2124608.
- 3-Aminopropanal => beta-Alanine. 3-Aminopropanal + NAD+ + H2O <=> beta-Alanine + NADH + H+ (R00904, EC 1.2.1.3). Catalysed by aldehyde dehydrogenase (NAD+): THITE_2109382, THITE_2119481, THITE_2123173.
- 4-Aminobutyraldehyde => 4-Aminobutanoate. 4-Aminobutyraldehyde + NAD+ + H2O <=> 4-Aminobutanoate + NADH + H+ (R02549, EC 1.2.1.3). Catalysed by aldehyde dehydrogenase (NAD+): THITE_2109382, THITE_2119481, THITE_2123173.
- 1,3-Diaminopropane => 3-Aminopropanal. 1,3-Diaminopropane + Oxygen + H2O <=> 3-Aminopropanal + Ammonia + Hydrogen peroxide (R03139, EC 1.4.3.21). Catalysed by primary-amine oxidase: THITE_2110511, THITE_2117123.

Compounds on the reference map, across all species
Acetyl-CoA; L-Aspartate; Malonyl-CoA; beta-Alanine; Propanoyl-CoA; Uracil; L-Histidine; 3-Oxopropanoate; Spermidine; 4-Aminobutanoate; Malonate; Carnosine; 5,6-Dihydrouracil; 4-Aminobutyraldehyde; Spermine; Propynoate; Pantothenate; Propenoyl-CoA; 1,3-Diaminopropane; 3-Hydroxypropanoate; N-Acetyl-beta-alanine; beta-Alanyl-N(pi)-methyl-L-histidine; beta-Alanyl-CoA; 3-Ureidopropionate; D-4'-Phosphopantothenate; Quinolinate; beta-Alanyl-L-arginine; beta-Alanyl-L-lysine; 3-Aminopropanal; 3-Hydroxypropionyl-CoA; beta-Nitropropanoate; 3-Aminopropiononitrile

Name of this pathway: beta-Alanine metabolism - Thermothielavioides terrestris
KEGG pathway ttt00410
Class: Metabolism > Metabolism of other amino acids

Related pathways
- Fatty acid biosynthesis; Pyrimidine metabolism; Alanine, aspartate and glutamate metabolism; Arginine and proline metabolism; Cyanoamino acid metabolism; Propanoate metabolism; Pantothenate and CoA biosynthesis
